[NiFe] hydrogenase maturation in Mycolicibacterium fluoranthenivorans

Class: Protein modification. Proteins placed by automatic annotation (unreviewed entries).

Member. Genes: FHU31_002495 (A0A7X5TZD5), FHU31_002565 (A0A7X5ZD05)
  C-terminal L-cysteinyl-[HypE protein] + carbamoyl phosphate + ATP + H2O = C-terminal S-carboxamide-L-cysteinyl-[HypE protein] + AMP + phosphate + diphosphate + H(+) [RHEA:55636]
